Organism: Algisphaera agarilytica. Proteins placed by automatic annotation (unreviewed entries).

Sub-pathway: AMP from ADP
Step 1 of 1: adenylate kinase (EC 2.7.4.3). Genes: adk (HNQ40_001668, A0A7X0H6B8), adk (HNQ40_001782, A0A7X0LKU2)
  AMP + ATP = 2 ADP [RHEA:12973]

Sub-pathway: AMP from adenine
Step 1 of 1: adenine phosphoribosyltransferase (EC 2.4.2.7). Genes: apt (HNQ40_001768, A0A7X0LKJ1)
  AMP + diphosphate = 5-phospho-alpha-D-ribose 1-diphosphate + adenine [RHEA:16609]

Pathway: AMP biosynthesis via salvage pathway (purine metabolism) in Algisphaera agarilytica.
